A KEGG organism pathway
Organism: Octadecabacter arcticus (Prokaryotes > Bacteria > Alphaproteobacteria > Octadecabacter)
Genes are placed on KEGG's reference pathway by orthology. The organism may not use every step.

Reaction sequence 1:
1. D-Fructose 6-phosphate <=> D-Mannose 6-phosphate. D-Mannose 6-phosphate <=> D-Fructose 6-phosphate (R00772, EC 5.3.1.8). Catalysed by mannose-1-phosphate guanylyltransferase / mannose-6-phosphate isomerase: algA (OA238_c30910).
2. D-Mannose 6-phosphate <=> D-Mannose 1-phosphate (R01818, EC 5.4.2.8). Catalysed by phosphomannomutase: rfbK (OA238_c30890).
3. D-Mannose 1-phosphate => GDP-mannose. GTP + D-Mannose 1-phosphate <=> Diphosphate + GDP-mannose (R00885, EC 2.7.7.13). Catalysed by mannose-1-phosphate guanylyltransferase / mannose-6-phosphate isomerase: algA.

Further reactions:
D-Fructose => D-Fructose 6-phosphate. ATP + D-Fructose <=> ADP + D-Fructose 6-phosphate (R00760, EC 2.7.1.4). Catalysed by fructokinase: OA238_c10040.
D-Fructose 1,6-bisphosphate => D-Fructose 6-phosphate. D-Fructose 1,6-bisphosphate + H2O <=> D-Fructose 6-phosphate + Orthophosphate (R00762, EC 3.1.3.11). Catalysed by fructose-1,6-bisphosphatase I / sedoheptulose-1,7-bisphosphatase: fbp3 (OA238_c43200); fructose-1,6-bisphosphatase I: fbp1 (OA238_c00430), fbp2 (OA238_c42190); fructose-1,6-bisphosphatase II / sedoheptulose-1,7-bisphosphatase: glpX (OA238_c05650).
D-Fructose 1,6-bisphosphate <=> D-Glyceraldehyde 3-phosphate. D-Fructose 1,6-bisphosphate <=> Glycerone phosphate + D-Glyceraldehyde 3-phosphate (R01068, EC 4.1.2.13). Catalysed by fructose-bisphosphate aldolase, class I: fda (OA238_c11070); fructose-bisphosphate aldolase, class II: OA238_c00440, OA238_c34910, OA238_c42180, OA238_c43190.
D-Glyceraldehyde 3-phosphate <=> Glycerone phosphate (R01015, EC 5.3.1.1). Catalysed by triosephosphate isomerase (TIM): tpiA1 (OA238_c12960).
D-Fructose 1-phosphate <=> Glycerone phosphate + D-Glyceraldehyde (R02568, EC 4.1.2.13). Catalysed by fructose-bisphosphate aldolase, class I: fda; fructose-bisphosphate aldolase, class II: OA238_c00440, OA238_c34910, OA238_c42180, OA238_c43190.
D-Mannose => D-Mannose 6-phosphate. Protein N(pi)-phospho-L-histidine + D-Mannose <=> Protein histidine + D-Mannose 6-phosphate (R02630, EC 2.7.1.191). Catalysed by mannose PTS system EIIA component: OA238_c02320.
L-Rhamnose <=> L-Rhamnulose (R02437, EC 5.3.1.14). Catalysed by L-rhamnose isomerase / sugar isomerase: rhaI (OA238_c16210).
D-Sorbitol <=> D-Fructose. D-Sorbitol + NAD+ <=> D-Fructose + NADH + H+ (R00875, EC 1.1.1.14). Catalysed by L-iditol 2-dehydrogenase: OA238_c43370.
L-Fuculose 1-phosphate => (S)-Lactaldehyde + Glycerone phosphate. L-Fuculose 1-phosphate <=> Glycerone phosphate + (S)-Lactaldehyde (R02262, EC 4.1.2.17). Catalysed by L-fuculose-phosphate aldolase: fucA (OA238_c03820).
L-Fucose => L-Fucono-1,5-lactone. L-Fucose + NAD+ <=> L-Fucono-1,5-lactone + NADH + H+ (R08926, EC 1.1.1.122). Catalysed by D-threo-aldose 1-dehydrogenase: pld1 (OA238_c17010), pld2 (OA238_c17920), pld3 (OA238_c24200).

The pathway described above: Fructose and mannose metabolism - Octadecabacter arcticus
KEGG pathway oar00051
Class: Metabolism > Carbohydrate metabolism

Modules complete in this genome:
GDP-Man biosynthesis, Fru-6P => GDP-Man (M01000)
